Organism: Mus musculus (translated from human by orthology)

Regulation collected from pathway and interaction resources:
1. Ar (Androgen receptor) regulates transcription of [this gene product] [HTRIdb; PMID 20610535]
2. E2f4 (Transcription factor E2F4) regulates transcription of [this gene product] [HTRIdb; PMID 17531812]

Target: Znf536
Identifier: Q8K083
Protein name: Zinc finger protein 536